Organism: Triticum dicoccoides
Source: MapMan bin assignment (PLAZA 5.0)

CTU1-URM1 pathway (15):
LOC119291598 LOC119299813 LOC119301574 LOC119309441 TRIDC2AG049960 TRIDC2BG052890 TRIDC5AG008010 TRIDC5AG010430 TRIDC5BG010550 TRIDC5BG012160 TRIDC6AG019130 TRIDC6BG025150 TRIDC6BG056370 TRIDC7AG015530 TRIDC7BG004930

MapMan bin: RNA processing > RNA modification > thiolation
Identifier: 16.5.5
Parent bin: RNA processing > RNA modification
Child terms with annotated genes: RNA processing > RNA modification > thiolation > CTU1-URM1 pathway (15)
